Fatty acid biosynthesis in Ketogulonicigenium vulgare WSH-001

Class: Lipid metabolism. Proteins placed by automatic annotation (unreviewed entries).

Member: enoyl-[acyl-carrier-protein] reductase (NADH) (EC 1.3.1.9). Genes: fabI-2 (KVU_0617, F9Y3U2), fabI-3 (KVU_2444, F9Y7I7)
  a 2,3-saturated acyl-[ACP] + NAD(+) = a (2E)-enoyl-[ACP] + NADH + H(+) [RHEA:10240]
Member: beta-ketoacyl-[acyl-carrier-protein] synthase III (EC 2.3.1.180). Genes: fabH (KVU_0874, F9Y5G0)
  malonyl-[ACP] + acetyl-CoA + H(+) = 3-oxobutanoyl-[ACP] + CO2 + CoA [RHEA:12080]
Member: 3-hydroxyacyl-[acyl-carrier-protein] dehydratase (EC 4.2.1.59). Genes: fabA (KVU_2446, F9Y7I9)
  a (3R)-hydroxyacyl-[ACP] = a (2E)-enoyl-[ACP] + H2O [RHEA:13097]
Member: 3-oxoacyl-[acyl-carrier-protein] reductase (EC 1.1.1.100). Genes: fabG (KVU_0644, F9Y447)
  a (3R)-hydroxyacyl-[ACP] + NADP(+) = a 3-oxoacyl-[ACP] + NADPH + H(+) [RHEA:17397]
Member: beta-ketoacyl-[acyl-carrier-protein] synthase I (EC 2.3.1.41); beta-ketoacyl-[acyl-carrier-protein] synthase II (EC 2.3.1.179). Genes: fabF (KVU_0647, F9Y450)
  a fatty acyl-[ACP] + malonyl-[ACP] + H(+) = a 3-oxoacyl-[ACP] + holo-[ACP] + CO2 [RHEA:22836]
  (9Z)-hexadecenoyl-[ACP] + malonyl-[ACP] + H(+) = 3-oxo-(11Z)-octadecenoyl-[ACP] + holo-[ACP] + CO2 [RHEA:55040]
Other members. Genes: acpP (KVU_0645, F9Y448), accB (KVU_1216, F9Y7C7), KVU_1345 (F9Y8L5)
